Organism: Geopseudomonas sagittaria. Proteins placed by automatic annotation (unreviewed entries).

Sub-pathway: malonyl-CoA from acetyl-CoA
Step 1 of 1: biotin carboxylase (EC 6.3.4.14). Genes: SAMN05216229_11396 (A0A1I5WGM3)
  N(6)-biotinyl-L-lysyl-[protein] + hydrogencarbonate + ATP = N(6)-carboxybiotinyl-L-lysyl-[protein] + ADP + phosphate + H(+) [RHEA:13501]
Step 1 of 1: acetyl-CoA carboxytransferase (EC 2.1.3.15). Genes: accA (SAMN05216229_10713, A0A1I5TXH1), accD (SAMN05216229_11153, A0A1I5VNE6)
  N(6)-carboxybiotinyl-L-lysyl-[protein] + acetyl-CoA = N(6)-biotinyl-L-lysyl-[protein] + malonyl-CoA [RHEA:54728]

Pathway: malonyl-CoA biosynthesis (lipid metabolism) in Geopseudomonas sagittaria.
